Organism: Vaccinium macrocarpon
Source: MapMan bin assignment (PLAZA 5.0)

Genes assigned to this bin (1):
- vmacro20066

MapMan bin: Protein biosynthesis > ribosome biogenesis > large ribosomal subunit (LSU) > LSU proteome > component RPL4
Identifier: 17.1.2.1.2
Parent bin: Protein biosynthesis > ribosome biogenesis > large ribosomal subunit (LSU) > LSU proteome
